# Redox homeostasis > thiol-based redox regulation > thioredoxin activities > H-type thioredoxin

Organism: Punica granatum
Source: MapMan bin assignment (PLAZA 5.0)

Genes assigned to this bin (12):
PGR004G0688, PGR004G1780, PGR004G2671, PGR031G0632, PGR031G2612, PGR083G1808, PGR119G0521, PGR119G1173, PGR119G1518, PGR119G2248, PGR142G1107, PGR142G1141

Identifier: 10.4.3.2
Parent bin: Redox homeostasis > thiol-based redox regulation > thioredoxin activities
